Glycine and Serine Metabolism in Conexibacter woesei DSM 14684
Subsystem of EMBL GEMs Conexibacter woesei DSM 14684, a genome-scale metabolic model of Conexibacter woesei DSM 14684. It holds 10 reactions and 14 genes.
The model file names no subsystems; reactions are grouped by the subsystem or pathway that their identifiers have in BiGG, VMH, KEGG or MetaCyc, so a group may be only a fragment of its pathway.

1. D-serine dehydrogenase
   Nicotinamide adenine dinucleotide phosphate + D-Serine ⇌ 2-Aminomalonate semialdehyde + H+ + Nicotinamide adenine dinucleotide phosphate - reduced  (cytosol)
   Genes: WP_012934722.1

2. L-serine dehydrogenase, EC 1.1.1.276
   Nicotinamide adenine dinucleotide phosphate + L-Serine ⇌ 2-Aminomalonate semialdehyde + H+ + Nicotinamide adenine dinucleotide phosphate - reduced  (cytosol)
   Genes: WP_012932487.1 or WP_012934722.1

3. Glycerate kinase, EC 2.7.1.31
   ATP + (R)-Glycerate → D-Glycerate 2-phosphate + ADP + H+  (cytosol)
   Genes: WP_012937020.1

4. Phosphoglycerate dehydrogenase, EC 1.1.1.95
   3-Phospho-D-glycerate + Nicotinamide adenine dinucleotide → 3-Phosphohydroxypyruvate + H+ + Nicotinamide adenine dinucleotide - reduced  (cytosol)
   Genes: WP_012933574.1 or WP_012935030.1 or WP_012935785.1

5. Phosphoserine transaminase, EC 2.6.1.52
   3-Phosphohydroxypyruvate + L-Glutamate → 2-Oxoglutarate + O-Phospho-L-serine  (cytosol)
   Genes: WP_012931814.1

6. Phosphoserine phosphatase (L-serine), EC 3.1.3.3
   H2O + O-Phospho-L-serine → Phosphate + L-Serine  (cytosol)
   Genes: WP_012934909.1 or WP_012936108.1

7. Glycine hydroxymethyltransferase, reversible, EC 2.1.2.1
   L-Serine + 5,6,7,8-Tetrahydrofolate ⇌ Glycine + H2O + 5,10-Methylenetetrahydrofolate  (cytosol)
   Genes: WP_012936093.1

8. Glycine C-acetyltransferase, EC 2.3.1.37
   Acetyl-CoA + Glycine ⇌ L-2-Amino-3-oxobutanoate + Coenzyme A  (cytosol)
   Genes: WP_012933114.1 or WP_012934266.1

9. L-serine deaminase, EC 4.3.1.19
   L-Serine → Ammonium + Pyruvate  (cytosol)
   Genes: WP_012935695.1

10. L-threonine dehydrogenase, EC 1.1.1.103
   Nicotinamide adenine dinucleotide + L-Threonine → L-2-Amino-3-oxobutanoate + H+ + Nicotinamide adenine dinucleotide - reduced  (cytosol)
   Genes: WP_012934267.1

Genes: WP_012934722.1, WP_012936093.1, WP_012933114.1, WP_012934266.1, WP_012937020.1, WP_012932487.1, WP_012933574.1, WP_012935030.1, WP_012935785.1, WP_012931814.1, WP_012934909.1, WP_012936108.1, WP_012935695.1, WP_012934267.1